Target: Map4k4
Organism: Rattus norvegicus (translated from human by orthology)
Evidence: text mining, prediction, high-throughput screens or automatic expansion of pathway diagrams; not curated as such by hand
Identifier: A0A8I5ZLV4

Text-mined or predicted regulation:
1. Cdk1 (Cyclin-dependent kinase 1) acts on Map4k4 [NetworKIN; PMID 17570479]
2. Csnk2a2 acts on Map4k4 [NetworKIN; PMID 17570479]
3. D4A5V8 acts on Map4k4 [NetworKIN; PMID 17570479]
4. Gsk3b acts on Map4k4 [NetworKIN; PMID 17570479]
5. Mapk8 acts on Map4k4 [NetworKIN; PMID 17570479]
6. Prkg1 acts on Map4k4 [NetworKIN; PMID 17570479]
7. Taok1 acts on Map4k4 [Sparser; PMID 31042012]
8. Tp53 (Cellular tumor antigen p53) induces transcription of Map4k4 [ExTRI, PAZAR, ReMap, DoRothEA confidence B; PMID 15958553, 17113036]
9. A0A0G2JSI8 regulates transcription of Map4k4 [HTRIdb, ReMap, DoRothEA confidence D; PMID 20610535]
10. Cebpb (CCAAT/enhancer-binding protein beta) induces transcription of Map4k4 [ExTRI, ReMap, DoRothEA confidence D; PMID 16461467]
11. Nkx3-1 induces transcription of Map4k4 [ExTRI; PMID 17113036]
12. Transcription factors without a cited paper, each regulates transcription of Map4k4: A0A0G2JXN7, A0A8I5ZMT2, A0A8I5ZW83, A0A8I6AKC1, A6HID6, A6HIJ2, A6IHA5, A6IHU9, A6ILF7, A6IUK8, A6K4S7, A6K7B1, Arid2, Arid3a, Atf3, Atf7, B0BMU5, Bach2, Batf, Bcl11a, Bcl6, Bmal1, Creb1, Ebf1, Elf3, Fos, Fosl2, Foxo1, Foxp1, Gata1, Hhex, Hmbox1, Hnf1b, Hnf4g, Ikzf1, Irf1, Jun, Jund, Klf6, Maf, Mafb, Max, Mef2a, Mef2c, Meis1, Myod1, Nfe2, Nfkb2, Nr2f6, Onecut1, Pdx1, Prox1, Q6MG87, Rbpj, Rela, Runx2, Runx3, Rxra, Smad1, Snai2, Stat5b, Tal1, Tcf12, Tp63, Yy1, Zfp658, Znf750 [ReMap, DoRothEA confidence D]; A0A0G2K7Q3, A0A8I5ZY95, Erg [HOCOMOCO, ReMap, DoRothEA confidence C]; A0A8I5ZMQ8, Foxa1, Gata2, Hnf4a, Mitf, Spi1 [PAZAR, ReMap, DoRothEA confidence B]; A6HB98, A6K2T4, Tead4, Twist1, Znf143 [ARACNe-GTEx, ReMap, DoRothEA confidence C]; A6JX14, Grhl2, Sox11, Sox13 [JASPAR, ReMap, DoRothEA confidence C]; Egr1, Prdm14, Tfap2c [PAZAR, DoRothEA confidence D]; Ets1 [ARACNe-GTEx, PAZAR, DoRothEA confidence D]; Gata3 [HOCOMOCO, PAZAR, ReMap, DoRothEA confidence B]; Runx1 [ARACNe-GTEx, PAZAR, ReMap, DoRothEA confidence B]; Smad3 [ARACNe-GTEx, JASPAR, ReMap, DoRothEA confidence B]